Organism: [Clostridium] symbiosum WAL-14163. Proteins placed by automatic annotation (unreviewed entries).

Member: dTDP-4-dehydrorhamnose 3,5-epimerase (EC 5.1.3.13). Genes: HMPREF9474_00356 (E7GHG3)
  dTDP-4-dehydro-6-deoxy-alpha-D-glucose = dTDP-4-dehydro-beta-L-rhamnose [RHEA:16969]
Other members. Genes: HMPREF9474_00934 (E7GJ41), HMPREF9474_03371 (E7GR26)

Pathway: dTDP-L-rhamnose biosynthesis (carbohydrate biosynthesis) in [Clostridium] symbiosum WAL-14163.
